# Phosphonate and phosphinate metabolism - Clostridioides difficile 630
KEGG pathway pdc00440
Organism: Clostridioides difficile 630 (Prokaryotes > Bacteria > Clostridia > Clostridioides)
Projected from a reference pathway through KEGG orthologs, so not all of it need apply to this organism.
Class: Metabolism > Metabolism of other amino acids

Reactions
  Phosphonoacetaldehyde => Acetaldehyde. Phosphonoacetaldehyde + H2O <=> Acetaldehyde + Orthophosphate (R00747, EC 3.11.1.1). Catalysed by phosphonoacetaldehyde hydrolase: phnXW (CDIF630_03116).
  Methylphosphonate => alpha-D-Ribose 1-methylphosphonate 5-triphosphate. ATP + Methylphosphonate <=> alpha-D-Ribose 1-methylphosphonate 5-triphosphate + Adenine (R10185, EC 2.7.8.37). Catalysed by alpha-D-ribose 1-methylphosphonate 5-triphosphate synthase subunit PhnL: phnL (CDIF630_03847); alpha-D-ribose 1-methylphosphonate 5-triphosphate synthase subunit PhnI: phnI (CDIF630_03850); alpha-D-ribose 1-methylphosphonate 5-triphosphate synthase subunit PhnH: phnH (CDIF630_03851); alpha-D-ribose 1-methylphosphonate 5-triphosphate synthase subunit PhnG: phnG (CDIF630_03852).
  alpha-D-Ribose 1-methylphosphonate 5-triphosphate => alpha-D-Ribose 1-methylphosphonate 5-phosphate. alpha-D-Ribose 1-methylphosphonate 5-triphosphate + H2O <=> alpha-D-Ribose 1-methylphosphonate 5-phosphate + Diphosphate (R10186, EC 3.6.1.63). Catalysed by alpha-D-ribose 1-methylphosphonate 5-triphosphate diphosphatase: phnM (CDIF630_03846).
  alpha-D-Ribose 1-methylphosphonate 5-phosphate => Methane + alpha-D-Ribose 1,2-cyclic phosphate 5-phosphate. alpha-D-Ribose 1-methylphosphonate 5-phosphate + S-Adenosyl-L-methionine + Reduced acceptor <=> alpha-D-Ribose 1,2-cyclic phosphate 5-phosphate + Methane + L-Methionine + 5'-Deoxyadenosine + Acceptor (R10204, EC 4.7.1.1). Catalysed by alpha-D-ribose 1-methylphosphonate 5-phosphate C-P lyase: phnJ (CDIF630_03849).
  alpha-D-Ribose 1,2-cyclic phosphate 5-phosphate => D-Ribose 1,5-bisphosphate. alpha-D-Ribose 1,2-cyclic phosphate 5-phosphate + H2O <=> D-Ribose 1,5-bisphosphate (R10205, EC 3.1.4.55). Catalysed by phosphoribosyl 1,2-cyclic phosphate phosphodiesterase: CDIF630_00805.
  alpha-D-Ribose 1,2-cyclic phosphate 5-phosphate => D-Ribose 2,5-bisphosphate. alpha-D-Ribose 1,2-cyclic phosphate 5-phosphate + H2O <=> D-Ribose 2,5-bisphosphate (R10972, EC 3.1.4.57). Catalysed by phosphoribosyl 1,2-cyclic phosphate 1,2-diphosphodiesterase: phnPP (CDIF630_03845).
  D-Ribose 2,5-bisphosphate => D-Ribose 5-phosphate. D-Ribose 2,5-bisphosphate + H2O <=> D-Ribose 5-phosphate + Orthophosphate (R10973, EC 3.1.4.57). Catalysed by phosphoribosyl 1,2-cyclic phosphate 1,2-diphosphodiesterase: phnPP.
  2-Aminoethylphosphonate => Phosphonoacetaldehyde. 2-Aminoethylphosphonate + Pyruvate <=> Phosphonoacetaldehyde + L-Alanine (R04152, EC 2.6.1.37). Catalysed by 2-aminoethylphosphonate-pyruvate transaminase: phnXW, CDIF630_00856.
